MapMan bin: RNA processing > RNA modification
Species: Vanilla planifolia
Database: MapMan bin assignment (PLAZA 5.0)
Identifier: 16.5
Parent bin: RNA processing
Child terms with annotated genes: RNA processing > RNA modification > adenosine deamination (3); RNA processing > RNA modification > histidine-tRNA maturation (3); RNA processing > RNA modification > tRNA-derived fragment biogenesis (3); RNA processing > RNA modification > N6-threonylcarbamoylation (7); RNA processing > RNA modification > pseudouridylation (17); RNA processing > RNA modification > dihydrouridylation (4); RNA processing > RNA modification > thiolation (9); RNA processing > RNA modification > methylthiolation (1); RNA processing > RNA modification > tRNA methylation (27); RNA processing > RNA modification > mRNA methylation (18); RNA processing > RNA modification > acetylation (4)

RNA processing > RNA modification > adenosine deamination (3):
HPP92_001499 HPP92_008659 HPP92_009712

RNA processing > RNA modification > histidine-tRNA maturation (3):
- HPP92_021534
- HPP92_021538
- HPP92_021547

RNA processing > RNA modification > tRNA-derived fragment biogenesis (3):
HPP92_004330 HPP92_003442 HPP92_011249

RNA processing > RNA modification > N6-threonylcarbamoylation (7):
- HPP92_020719
- HPP92_001419
- HPP92_000383
- HPP92_017651
- HPP92_001047
- HPP92_018106
- HPP92_018599

RNA processing > RNA modification > pseudouridylation (17):
- HPP92_021052
- HPP92_027831
- HPP92_019927
- HPP92_001944
- HPP92_014540
- HPP92_015136
- HPP92_013441
- HPP92_004932
- HPP92_028013
- HPP92_004604
- HPP92_014547
- HPP92_013442
- HPP92_011624
- HPP92_015359
- HPP92_011991
- HPP92_018612
- HPP92_001044

RNA processing > RNA modification > dihydrouridylation (4):
- HPP92_012974
- HPP92_013484
- HPP92_014972
- HPP92_026038

RNA processing > RNA modification > thiolation (9):
- HPP92_013209
- HPP92_015364
- HPP92_017762
- HPP92_013192
- HPP92_022119
- HPP92_024207
- HPP92_015323
- HPP92_024246
- HPP92_017763

RNA processing > RNA modification > methylthiolation (1):
HPP92_016134

RNA processing > RNA modification > tRNA methylation (27):
- HPP92_001925
- HPP92_002841
- HPP92_004630
- HPP92_004639
- HPP92_005010
- HPP92_006117
- HPP92_006987
- HPP92_010114
- HPP92_010304
- HPP92_010527
- HPP92_010538
- HPP92_010546
- HPP92_010585
- HPP92_010638
- HPP92_010877
- HPP92_011243
- HPP92_012207
- HPP92_012242
- HPP92_012655
- HPP92_013098
- HPP92_013110
- HPP92_013732
- HPP92_017301
- HPP92_022409
- HPP92_026033
- HPP92_027483
- HPP92_027505

RNA processing > RNA modification > mRNA methylation (18):
HPP92_000246, HPP92_000818, HPP92_000820, HPP92_001338, HPP92_003752, HPP92_005279, HPP92_005908, HPP92_007392, HPP92_011805, HPP92_013532, HPP92_013957, HPP92_016297, HPP92_016316, HPP92_017025, HPP92_018498, HPP92_018643, HPP92_021066, HPP92_025347

RNA processing > RNA modification > acetylation (4):
HPP92_008448, HPP92_008449, HPP92_027495, HPP92_027496
